Carbohydrate-active enzymes of one genome, by CAZy family (locus or protein name [GenBank protein]).
Glycoside Hydrolases (GH) in 54 proteins; GlycosylTransferases (GT) in 43 proteins; Polysaccharide Lyases (PL) in 2 proteins; Carbohydrate Esterases (CE) in 7 proteins; Auxiliary Activitys (AA) in 1 proteins; Carbohydrate-Binding Modules (CBM) in 17 proteins

GH1
  GLA29479_1193 [ALN62077.1]
GH2
  GLA29479_1828 [ALN62702.1]
GH3
  GLA29479_5063 (ExoP) [ALN65888.1]
  GLA29479_4718 (NagZ) [ALN65548.1]
GH5
  GLA29479_2967 [ALN63830.1]
GH6
  GLA29479_2860 (Cela1) [ALN63723.1]
GH8
  GLA29479_3120 [ALN63982.1]
GH9
  GLA29479_1029 (Cel9D) [ALN61914.1]
GH13
  GLA29479_5029 [ALN65855.1]
  GLA29479_5026 [ALN65852.1]
GH16
  GLA29479_2056 [ALN62928.1]
  GLA29479_1051 (LamA) [ALN61935.1]
GH18
  GLA29479_2315 [ALN63184.1]
GH19
  GLA29479_2721 (fragment) [ALN63587.1]
  GLA29479_1555 [ALN62433.1]
GH20
  GLA29479_1825 [ALN62699.1]
  GLA29479_517 [ALN61402.1]
GH23
  GLA29479_4425 [ALN65261.1]
  GLA29479_550 [ALN61435.1]
  GLA29479_3128 [ALN63990.1]
GH23+CBM50
  GLA29479_3846 [ALN64697.1]
  GLA29479_173 [ALN61061.1]
GH24
  GLA29479_4668 [ALN65498.1]
GH25
  GLA29479_4940 [ALN65766.1]
GH29
  α-L-fucosidase (TT1817; LaGH29 3A; GLA29479_3805) [ALN64656.1]
  GLA29479_3807 [ALN64658.1]
GH31
  GLA29479_602 [ALN61487.1]
GH35
  GLA29479_2919 (BgA) [ALN63782.1]
GH64
  GLA29479_937 [ALN61821.1]
GH65
  GLA29479_1186 (PgmB) [ALN62070.1]
GH71
  GLA29479_2110 [ALN62981.1]
GH92
  GLA29479_5182 [ALN66006.1]
  GLA29479_3623 [ALN64476.1]
  GLA29479_1824 [ALN62698.1]
GH97
  GLA29479_4246 (Susb2) [ALN65086.1]
GH99
  GLA29479_246 [ALN61132.1]
  GLA29479_2173 [ALN63043.1]
GH103
  GLA29479_5172 (MltB) [ALN65997.1]
GH104
  GLA29479_3718 [ALN64569.1]
GH108
  GLA29479_1862 [ALN62736.1]
GH109
  GLA29479_2937 [ALN63800.1]
GH144
  GLA29479_1202 [ALN62086.1]
GH186
  GLA29479_468 (MdoD) [ALN61353.1]
  GLA29479_3859 [ALN64710.1]
GHnc
  GLA29479_2732 (Virb1) [ALN63598.1]
  GLA29479_5173 (RlpA) [ALN65998.1]
  GLA29479_4895 [ALN65721.1]
GT1
  GLA29479_4136 (fragment) [ALN64982.1]
GT2
  GLA29479_2069 [ALN62941.1]
  GLA29479_2016 (fragment) [ALN62888.1]
  GLA29479_5118 (PgaC) [ALN65943.1]
  GLA29479_3858 [ALN64709.1]
  GLA29479_4984 [ALN65810.1]
  GLA29479_4346 [ALN65183.1]
  GLA29479_4701 [ALN65531.1]
  GLA29479_2317 (RfbJ) (fragment) [ALN63187.1]
  GLA29479_4070 [ALN64916.1]
  GLA29479_4298 [ALN65135.1]
  GLA29479_3271 [ALN64125.1]
  GLA29479_3628 [ALN64481.1]
  GLA29479_2498 [ALN63364.1]
GT4
  GLA29479_3488 [ALN64341.1]
  GLA29479_125 [ALN61013.1]
  GLA29479_2973 [ALN63835.1]
  GLA29479_2428 [ALN63297.1]
  GLA29479_2081 [ALN62953.1]
  GLA29479_3861 [ALN64712.1]
  GLA29479_3784 [ALN64635.1]
  GLA29479_2014 [ALN62886.1]
  GLA29479_2969 [ALN63832.1]
GT4+GT4
  GLA29479_2077 [ALN62949.1]
GT9
  GLA29479_4879 (fragment) [ALN65705.1]
GT19
  GLA29479_4524 (LpxB) [ALN65355.1]
GT26
  GLA29479_2970 [ALN63833.1]
GT28
  GLA29479_2032 (MurG) [ALN62904.1]
GT30
  GLA29479_3484 [ALN64337.1]
GT41
  GLA29479_3552 [ALN64405.1]
GT51
  GLA29479_154 (PbpC) [ALN61042.1]
  GLA29479_4699 (MrcB) [ALN65529.1]
  GLA29479_4347 (MtgA) [ALN65184.1]
  GLA29479_4163 [ALN65009.1]
  GLA29479_1166 (PbpC) [ALN62050.1]
GT60
  GLA29479_596 (fragment) [ALN61481.1]
GT84+GH189+GH94
  GLA29479_2434 [ALN63303.1]
GT119
  GLA29479_2033 (FtsW) [ALN62905.1]
  GLA29479_5163 (MrdB) [ALN65988.1]
GT121
  GLA29479_4985 [ALN65811.1]
  GLA29479_3487 [ALN64340.1]
GTnc
  GLA29479_4299 [ALN65136.1]
  GLA29479_2425 [ALN63294.1]
PL1
  GLA29479_2996 (PelZ) [ALN63859.1]
PLnc
  GLA29479_2427 [ALN63296.1]
CE1
  GLA29479_119 [ALN61007.1]
CE4
  GLA29479_3629 [ALN64482.1]
CE4+GHnc
  GLA29479_5119 (PgaB) [ALN65944.1]
CE9
  GLA29479_485 (NagA) [ALN61370.1]
  GLA29479_607 (NagA) [ALN61492.1]
CE11
  GLA29479_2025 (LpxC) [ALN62897.1]
CE12
  GLA29479_2997 (RhgT) [ALN63861.1]
AA10
  GLA29479_4097 [ALN64943.1]
CBM12+GH18
  GLA29479_4426 (Chia2) [ALN65262.1]
  GLA29479_768 (Chia1) [ALN61652.1]
CBM12+GH19
  GLA29479_108 (ChiB) [ALN60996.1]
CBM13
  GLA29479_2881 [ALN63744.1]
  GLA29479_2705 [ALN63571.1]
  GLA29479_2918 [ALN63781.1]
  GLA29479_2879 [ALN63742.1]
CBM32
  GLA29479_3446 [ALN64299.1]
  GLA29479_3602 [ALN64455.1]
  GLA29479_231 [ALN61117.1]
  GLA29479_1198 [ALN62082.1]
CBM48+GH13
  GLA29479_3507 (IaM) [ALN64360.1]
CBM50
  GLA29479_291 [ALN61177.1]
  GLA29479_4990 [ALN65816.1]
  GLA29479_853 [ALN61737.1]

Name of this entry: Lysobacter antibioticus ATCC 29479.